MapMan bin: RNA biosynthesis > transcriptional regulation > C2C2 transcription factor superfamily > transcription factor (BBX-CO)
Species: Cardamine hirsuta
Database: MapMan bin assignment (PLAZA 5.0)
Identifier: 15.5.1.2
Parent bin: RNA biosynthesis > transcriptional regulation > C2C2 transcription factor superfamily

Genes assigned to this bin (21):
- CARHR197480
- CARHR198950
- CARHR060880
- CARHR027500
- CARHR026020
- CARHR097840
- CARHR197470
- CARHR271420
- CARHR188510
- CARHR221980
- CARHR066970
- CARHR233500
- CARHR127510
- CARHR294540
- CARHR006740
- CARHR082350
- CARHR184040
- CARHR061300
- CARHR076360
- CARHR143280
- CARHR039110
